Urea degradation in Lentzea xinjiangensis

Class: Nitrogen metabolism. Proteins placed by automatic annotation (unreviewed entries).

Sub-pathway: CO(2) and NH(3) from urea (urease route)
Step 1 of 1: urease (EC 3.5.1.5). Genes: ureC (SAMN05216188_102480, A0A1H9EB18), ureA (SAMN05216188_102481, A0A1H9ECE9)
  urea + 2 H2O + H(+) = hydrogencarbonate + 2 NH4(+) [RHEA:20557]
